A KEGG organism pathway
Organism: Mycoplasmopsis bovirhinis (Prokaryotes > Bacteria > Mycoplasmatota > Mycoplasmopsis)
Projected from a reference pathway through KEGG orthologs, so not all of it need apply to this organism.
Only part of this genome's gene assignments is listed here.

Reactions
  Acetyl phosphate <=> Acetate. ATP + Acetate <=> ADP + Acetyl phosphate (R00315, EC 2.7.2.1). Catalysed by acetate kinase: CO229_03155.
  Phosphoenolpyruvate => Pyruvate. ATP + Pyruvate <=> ADP + Phosphoenolpyruvate (R00200, EC 2.7.1.40). Catalysed by pyruvate kinase: pyk (CO229_03195).
  (R)-Lactate <=> Pyruvate. (R)-Lactate + NAD+ <=> Pyruvate + NADH + H+ (R00704, EC 1.1.1.28). Catalysed by D-lactate dehydrogenase: CO229_02005.
  Phosphoenolpyruvate => Pyruvate. Nucleoside triphosphate + Pyruvate <=> NDP + Phosphoenolpyruvate (R02320, EC 2.7.1.40). Catalysed by pyruvate kinase: pyk.

Name of this pathway: Pyruvate metabolism - Mycoplasmopsis bovirhinis
KEGG pathway mboh00620
Class: Metabolism > Carbohydrate metabolism
